MapMan bin: RNA processing > RNA 3'-end processing > mRNA polyadenylation
Species: Zoysia japonica ssp. nagirizaki
Database: MapMan bin assignment (PLAZA 5.0)
Identifier: 16.3.1
Parent bin: RNA processing > RNA 3'-end processing
Child terms with annotated genes: RNA processing > RNA 3'-end processing > mRNA polyadenylation > poly(A) RNA polymerase activity (6); RNA processing > RNA 3'-end processing > mRNA polyadenylation > Cleavage and Polyadenylation Specificity Factor (CPSF) complex (7); RNA processing > RNA 3'-end processing > mRNA polyadenylation > Cleavage Stimulatory Factor (CstF) complex (2); RNA processing > RNA 3'-end processing > mRNA polyadenylation > Cleavage Factor I (CF-Im) complex (5); RNA processing > RNA 3'-end processing > mRNA polyadenylation > Cleavage Factor II (CF-IIm) complex (6)

RNA processing > RNA 3'-end processing > mRNA polyadenylation > poly(A) RNA polymerase activity (6):
- Zjn_sc00004.1.g00080.1.sm.mkhc
- Zjn_sc00007.1.g04120.1.sm.mkhc
- Zjn_sc00049.1.g04090.1.sm.mkhc
- Zjn_sc00075.1.g00180.1.sm.mkhc
- Zjn_sc00008.1.g07220.1.am.mkhc
- Zjn_sc00047.1.g02500.1.sm.mkhc

RNA processing > RNA 3'-end processing > mRNA polyadenylation > Cleavage and Polyadenylation Specificity Factor (CPSF) complex (7):
Zjn_sc00041.1.g00980.1.am.mkhc, Zjn_sc00013.1.g10310.1.am.mkhc, Zjn_sc00097.1.g01060.1.sm.mkhc, Zjn_sc00008.1.g02540.1.am.mkhc, Zjn_sc00029.1.g03120.1.am.mkhc, Zjn_sc00031.1.g01920.1.sm.mk, Zjn_sc00014.1.g10220.1.am.mkhc

RNA processing > RNA 3'-end processing > mRNA polyadenylation > Cleavage Stimulatory Factor (CstF) complex (2):
Zjn_sc00012.1.g09040.1.sm.mkhc, Zjn_sc00027.1.g04910.1.sm.mkhc

RNA processing > RNA 3'-end processing > mRNA polyadenylation > Cleavage Factor I (CF-Im) complex (5):
Zjn_sc00004.1.g13820.1.sm.mkhc Zjn_sc00023.1.g06820.1.am.mkhc Zjn_sc00210.1.g00040.1.am.mk Zjn_sc00015.1.g04580.1.sm.mkhc Zjn_sc00015.1.g00290.1.sm.mkhc

RNA processing > RNA 3'-end processing > mRNA polyadenylation > Cleavage Factor II (CF-IIm) complex (6):
- Zjn_sc00041.1.g01270.1.am.mkhc
- Zjn_sc00063.1.g00530.1.am.mk
- Zjn_sc00063.1.g00540.1.sm.mkhc
- Zjn_sc00112.1.g00370.1.am.mk
- Zjn_sc00219.1.g00130.1.am.mkhc
- Zjn_sc01682.1.g00010.1.cf.mkhc
